Beta-alanine biosynthesis in Aegilops tauschii subsp. strangulata

Class: Amino-acid biosynthesis. Proteins placed by automatic annotation (unreviewed entries).

Other members. Genes: AET6Gv20745500 (A0A453PIG2)
